Biotin metabolism - Proteus terrae subsp. cibarius
KEGG pathway pcib00780
Organism: Proteus terrae subsp. cibarius (Prokaryotes > Bacteria > Enterobacteria > Proteus)
Genes are placed on KEGG's reference pathway by orthology. The organism may not use every step.
Class: Metabolism > Metabolism of cofactors and vitamins

Pimeloyl-ACP biosynthesis, BioC-BioH pathway, malonyl-ACP => pimeloyl-ACP (module M00572, complete in this genome)
(1) Malonyl-[acyl-carrier protein] => Malonyl-[acp] methyl ester. S-Adenosyl-L-methionine + Malonyl-[acyl-carrier protein] <=> S-Adenosyl-L-homocysteine + Malonyl-[acp] methyl ester (R09543, EC 2.1.1.197). Catalysed by malonyl-CoA O-methyltransferase: bioC (F9282_05220).
(2) Malonyl-[acp] methyl ester => 3-Ketoglutaryl-[acp] methyl ester. Malonyl-[acp] methyl ester + Malonyl-[acyl-carrier protein] <=> 3-Ketoglutaryl-[acp] methyl ester + CO2 + Acyl-carrier protein (R10115, EC 2.3.1.179, 2.3.1.41). Catalysed by 3-oxoacyl-[acyl-carrier-protein] synthase I: fabB (F9282_12650); 3-oxoacyl-[acyl-carrier-protein] synthase II: fabF (F9282_07550).
(3) 3-Ketoglutaryl-[acp] methyl ester => 3-Hydroxyglutaryl-[acp] methyl ester. 3-Ketoglutaryl-[acp] methyl ester + NADPH + H+ <=> 3-Hydroxyglutaryl-[acp] methyl ester + NADP+ (R10116, EC 1.1.1.100). Catalysed by 3-oxoacyl-[acyl-carrier protein] reductase: fabG (F9282_07540), fabG (F9282_00350).
(4) 3-Hydroxyglutaryl-[acp] methyl ester => Enoylglutaryl-[acp] methyl ester. 3-Hydroxyglutaryl-[acp] methyl ester <=> Enoylglutaryl-[acp] methyl ester + H2O (R10117, EC 4.2.1.59). Catalysed by 3-hydroxyacyl-[acyl-carrier-protein] dehydratase: fabZ (F9282_15255), fabZ (F9282_05340).
(5) Enoylglutaryl-[acp] methyl ester => Glutaryl-[acp] methyl ester. Enoylglutaryl-[acp] methyl ester + NADPH + H+ <=> Glutaryl-[acp] methyl ester + NADP+ (R10118, EC 1.3.1.10). Catalysed by enoyl-[acyl-carrier protein] reductase I: fabI (F9282_08635).
(6) Glutaryl-[acp] methyl ester => 3-Ketopimeloyl-[acp] methyl ester. Glutaryl-[acp] methyl ester + Malonyl-[acyl-carrier protein] <=> 3-Ketopimeloyl-[acp] methyl ester + CO2 + Acyl-carrier protein (R10119, EC 2.3.1.179, 2.3.1.41). Catalysed by 3-oxoacyl-[acyl-carrier-protein] synthase I: fabB; 3-oxoacyl-[acyl-carrier-protein] synthase II: fabF.
(7) 3-Ketopimeloyl-[acp] methyl ester => 3-Hydroxypimeloyl-[acp] methyl ester. 3-Ketopimeloyl-[acp] methyl ester + NADPH + H+ <=> 3-Hydroxypimeloyl-[acp] methyl ester + NADP+ (R10120, EC 1.1.1.100). Catalysed by 3-oxoacyl-[acyl-carrier protein] reductase: fabG.
(8) 3-Hydroxypimeloyl-[acp] methyl ester => Enoylpimeloyl-[acp] methyl ester. 3-Hydroxypimeloyl-[acp] methyl ester <=> Enoylpimeloyl-[acp] methyl ester + H2O (R10121, EC 4.2.1.59). Catalysed by 3-hydroxyacyl-[acyl-carrier-protein] dehydratase: fabZ.
(9) Enoylpimeloyl-[acp] methyl ester => Pimeloyl-[acyl-carrier protein] methyl ester. Enoylpimeloyl-[acp] methyl ester + NADPH + H+ <=> Pimeloyl-[acyl-carrier protein] methyl ester + NADP+ (R10122, EC 1.3.1.10). Catalysed by enoyl-[acyl-carrier protein] reductase I: fabI.
(10) Pimeloyl-[acyl-carrier protein] methyl ester => Pimeloyl-[acyl-carrier protein]. Pimeloyl-[acyl-carrier protein] methyl ester + H2O <=> Pimeloyl-[acyl-carrier protein] + Methanol (R09725, EC 3.1.1.85). Catalysed by pimeloyl-[acyl-carrier protein] methyl ester esterase: bioH (F9282_18705).

Biotin biosynthesis, pimeloyl-ACP/CoA => biotin (module M00123, complete in this genome)
(1) Pimeloyl-[acyl-carrier protein] => 8-Amino-7-oxononanoate. Pimeloyl-[acyl-carrier protein] + L-Alanine <=> 8-Amino-7-oxononanoate + Acyl-carrier protein + CO2 (R10124, EC 2.3.1.47). Catalysed by 8-amino-7-oxononanoate synthase: bioF (F9282_05215).
(2) New starting compound: Pimeloyl-CoA => 8-Amino-7-oxononanoate. Pimeloyl-CoA + L-Alanine <=> 8-Amino-7-oxononanoate + CoA + CO2 (R03210, EC 2.3.1.47). Catalysed by 8-amino-7-oxononanoate synthase: bioF.
(3) 8-Amino-7-oxononanoate => 7,8-Diaminononanoate. S-Adenosyl-L-methionine + 8-Amino-7-oxononanoate <=> S-Adenosyl-4-methylthio-2-oxobutanoate + 7,8-Diaminononanoate (R03231, EC 2.6.1.62). Catalysed by adenosylmethionine---8-amino-7-oxononanoate aminotransferase: bioA (F9282_05205).
(4) 7,8-Diaminononanoate => Dethiobiotin. ATP + 7,8-Diaminononanoate + CO2 <=> ADP + Orthophosphate + Dethiobiotin (R03182, EC 6.3.3.3). Catalysed by dethiobiotin synthetase: bioD (F9282_09075), bioD (F9282_05225).
(5) Dethiobiotin => Biotin. Dethiobiotin + Sulfur donor + 2 S-Adenosyl-L-methionine + 2 e- + 2 H+ <=> Biotin + 2 L-Methionine + 2 5'-Deoxyadenosine (R01078, EC 2.8.1.6). Catalysed by biotin synthase: bioB (F9282_05210).

Further reactions
- 8-Amino-7-(carboxyamino)nonanoate => Dethiobiotin. 8-Amino-7-(carboxyamino)nonanoate + ATP <=> Dethiobiotin + ADP + Orthophosphate (R12934, EC 6.3.3.3). Catalysed by dethiobiotin synthetase: bioD.
- Biotin => Biotinyl-5'-AMP. ATP + Biotin <=> Diphosphate + Biotinyl-5'-AMP (R01074, EC 6.3.4.15). Catalysed by BirA family transcriptional regulator, biotin operon repressor / biotin---[acetyl-CoA-carboxylase] ligase: birA (F9282_00600).
- Biotinyl-5'-AMP => Holo-[carboxylase]. Biotinyl-5'-AMP + Apo-[carboxylase] <=> AMP + Holo-[carboxylase] (R05145, EC 6.3.4.15). Catalysed by BirA family transcriptional regulator, biotin operon repressor / biotin---[acetyl-CoA-carboxylase] ligase: birA.

Modules complete in this genome
- Biotin biosynthesis, pimeloyl-ACP/CoA => biotin (M00123)
- Pimeloyl-ACP biosynthesis, BioC-BioH pathway, malonyl-ACP => pimeloyl-ACP (M00572)
